Gluconeogenesis in Bacteriovorax stolpii DSM 12778

Genome GCF_002872415.1 (Bdellovibrionota); 3 of 6 orthologous groups present.

- PpsA, Phosphoenolpyruvate synthase/pyruvate phosphate dikinase (COG0574; EC 2.7.9.1;EC 2.7.9.2): C0V70_RS02305 (WP_102242251.1, 888 aa), C0V70_RS07840 (WP_158649617.1, 766 aa), C0V70_RS09540 (WP_102243634.1, 900 aa)
  pyruvate + phosphate + ATP = phosphoenolpyruvate + AMP + diphosphate + H(+); pyruvate + ATP + H2O = phosphoenolpyruvate + AMP + phosphate + 2 H(+)
- PckA, Phosphoenolpyruvate carboxykinase, ATP-dependent (COG1866; EC 4.1.1.49): C0V70_RS13510 (WP_102244390.1, 510 aa)
  oxaloacetate + ATP = phosphoenolpyruvate + ADP + CO2
- SuhB, Archaeal fructose-1,6-bisphosphatase (COG0483; EC 3.1.3.11): C0V70_RS03015 (WP_158649542.1, 299 aa)
  beta-D-fructose 1,6-bisphosphate + H2O = beta-D-fructose 6-phosphate + phosphate
Not found in this genome: PckG (COG1274), Fbp (COG0158), FbpC (COG3855)
